Organism: Candidatus Melainabacteria bacterium MEL.A1, genome GCA_001765415.1 (Other_Bacteria); 2 of 7 orthologous groups of one pathway present.

- PncA, Ureidoacrylate amidohydrolase (COG1335; EC 3.5.1.110): BHV42_00215 (AOR37713.1, 181 aa)
  (1) (Z)-3-ureidoacrylate + H2O + H(+) = (Z)-3-aminoacrylate + NH4(+) + CO2. (2) (Z)-2-methylureidoacrylate + H2O + H(+) = (Z)-2-methylaminoacrylate + NH4(+) + CO2
- NfnB, Malonic semialdehyde reductase (COG0778; EC 1.1.1.298): BHV42_04630 (AOR38533.1, 171 aa)
  3-hydroxypropanoate + NADP(+) = 3-oxopropanoate + NADPH + H(+)
Not found in this genome: SsuD (COG2141), RidA (COG0251), YdfG (COG4221), RutF (COG1853), UraA (COG2233)

Pathway or system: Pyrimidine degradation.
